Galactose metabolism in unclassified Lachnospiraceae (metagenomic species pangenome msp_0740)
Subsystem of Gut microbiome atlas model msp_0740, a genome-scale metabolic model of unclassified Lachnospiraceae (metagenomic species pangenome msp_0740). It holds 19 reactions.
The model file names no subsystems; reactions are grouped by the subsystem or pathway that their identifiers have in BiGG, VMH, KEGG or MetaCyc, so a group may be only a fragment of its pathway.

1. UDPglucose 4-epimerase, EC 5.1.3.2
   UDP-glucose <=> UDP-galactose  (cytosol)

2. UDPglucose:alpha-D-galactose-1-phosphate uridylyltransferase, EC 2.7.7.12
   UDP-glucose + D-Galactose 1-phosphate <=> UDP-galactose + Glucose-1-phosphate  (cytosol)

3. Galactosylglycerol galactohydrolase, EC 3.2.1.22
   H2O + Galactosylglycerol => Glycerol + Galactose  (cytosol)

4. ATP:D-galactose 1-phosphotransferase, EC 2.7.1.6
   ATP + Galactose => ADP + D-Galactose 1-phosphate  (cytosol)

5. 1-alpha-D-Galactosyl-myo-inositol galactohydrolase, EC 3.2.1.22
   H2O + Galactinol => Galactose + L-Inositol  (cytosol)

6. Epimelibiose galactohydrolase, EC 3.2.1.22
   H2O + Epimelibiose => Galactose + D-Mannose  (cytosol)

7. Melibiitol galactohydrolase, EC 3.2.1.22
   H2O + Melibiitol => Galactose + Sorbitol  (cytosol)

8. ATP:D-tagatose-6-phosphate 1-phosphotransferase, EC 2.7.1.11, 2.7.1.144, 2.7.1.145, 2.7.1.56
   ATP + D-Tagatose 6-phosphate => ADP + D-Tagatose 1,6-biphosphate  (cytosol)

9. ITP:D-Tagatose 6-phosphate 1-phosphotransferase, EC 2.7.1.11
   ITP + D-Tagatose 6-phosphate <=> IDP + D-Tagatose 1,6-biphosphate  (cytosol)

10. CTP:D-Tagatose 6-phosphate 1-phosphotransferase, EC 2.7.1.11
   CTP + D-Tagatose 6-phosphate => CDP + D-Tagatose 1,6-biphosphate  (cytosol)

11. UTP:D-Tagatose 6-phosphate 1-phosphotransferase, EC 2.7.1.11
   UTP + D-Tagatose 6-phosphate => UDP + D-Tagatose 1,6-biphosphate  (cytosol)

12. a-galactosidase (stachyose), EC 3.2.1.22
   H2O + Stachyose => Galactose + Melitose  (cytosol)

13. Raffinose galactohydrolase, EC 3.2.1.22
   H2O + Melitose => Sucrose + Galactose  (cytosol)

14. alpha-D-Glucoside glucohydrolase, EC 3.2.1.20, 3.2.1.26, 3.2.1.48
   H2O + Sucrose => D-Glucose + D-Fructose  (cytosol)

15. Raffinose fructohydrolase, EC 3.2.1.26
   H2O + Melitose => D-Fructose + Melibiose  (cytosol)

16. alpha-D-Glucoside glucohydrolase, EC 3.2.1.20, 3.2.1.22
   H2O + Melibiose => D-Glucose + Galactose  (cytosol)

17. Stachyose fructohydrolase, EC 3.2.1.26
   H2O + Stachyose => D-Fructose + Manninotriose  (cytosol)

18. rxn03838, EC 3.2.1.22
   H2O + Manninotriose => Galactose + Melibiose  (cytosol)

19. Protein-N(pai)-phosphohistidine:sugar N(pai)-phosphotransferase, EC 2.7.1.69
   H+ + Dulcose + Protein N-pros-phosphohistidine => Galactitol 1-phosphate + Protein histidine  (cytosol)